Protein export - Thermococcus chitonophagus
KEGG pathway tch03060
Organism: Thermococcus chitonophagus (Prokaryotes > Archaea > Methanobacteriota > Thermococcus)
The steps and any description are KEGG's general ones. This genome's genes are matched to them by orthology.
Class: Genetic Information Processing > Folding, sorting and degradation

## Genes
CHITON_2040: Preprotein translocase secY subunit (TC 3.A.5.1.1) [K03076]
CHITON_0394: Protein-export membrane protein SecD (TC 3.A.5.1.1) [K03072]
CHITON_0393: Protein-export membrane protein SecF (TC 3.A.5.1.1) [K03074]
CHITON_1931: Signal recognition particle, subunit Ffh SRP54 (TC 3.A.5.1.1) [K03106; EC 3.6.5.4]
CHITON_1897: Signal recognition particle receptor protein FtsY (=alpha subunit) (TC 3.A.5.1.1) [K03110]
CHITON_0074: Preprotein translocase subunit SecE (TC 3.A.5.1.1) [K07342]
CHITON_2138: signal recognition particle, subunit SRP19, putative [K03105]
CHITON_0694: Arsenical pump-driving ATPase [K01551; EC 7.3.2.7, 7.3.-.-]
CHITON_1324: Signal peptidase I [K13280; EC 3.4.21.89]
CHITON_1338: signal peptidase related [K13280; EC 3.4.21.89]
CHITON_1509: hypothetical protein [K13280; EC 3.4.21.89]
